# Clostridium perfringens D NCTC8346

Carbohydrate-active enzymes of this genome, by CAZy family (locus or protein name [GenBank protein]).
Taxonomy ID: 107819
Lineage: cellular organisms; Bacteria; Bacillati; Bacillota; Clostridia; Eubacteriales; Clostridiaceae; Clostridium; Clostridium perfringens
Glycoside Hydrolases (GH) in 68 proteins; GlycosylTransferases (GT) in 38 proteins; Carbohydrate Esterases (CE) in 9 proteins; Carbohydrate-Binding Modules (CBM) in 32 proteins

GH1
  PL323_14130 [WEV18724.1]
GH2
  PL323_04445 [WEV19883.1]
  PL323_08515 [WEV17683.1]
  PL323_04730 [WEV19940.1]
  PL323_00880 (UidA) [WEV19212.1]
GH3
  PL323_01525 [WEV19329.1]
  PL323_00915 [WEV19218.1]
GH4
  PL323_01145 [WEV19262.1]
GH13
  PL323_02600 [WEV19528.1]
  PL323_03315 (TreC) [WEV19666.1]
GH16
  PL323_06255 [WEV20235.1]
GH20
  PL323_07050 [WEV20388.1]
  PL323_06175 [WEV20219.1]
GH23
  PL323_12195 [WEV18385.1]
GH25
  PL323_08750 [WEV17729.1]
  PL323_05505 [WEV20089.1]
GH29
  PL323_11580 [WEV18272.1]
  PL323_03890 [WEV19775.1]
GH31
  PL323_12630 [WEV18465.1]
  PL323_04865 [WEV19964.1]
  PL323_14325 [WEV18754.1]
GH31+CBM32+CBM32
  PL323_07370 [WEV20446.1]
GH32
  PL323_09815 [WEV17939.1]
GH33
  PL323_05555 (NanH) [WEV20098.1]
GH36
  PL323_03065 [WEV19618.1]
GH38
  PL323_09250 [WEV17827.1]
  PL323_12650 [WEV18469.1]
  PL323_04900 [WEV19971.1]
GH42
  PL323_00985 [WEV19231.1]
GH65
  PL323_06245 [WEV20233.1]
GH73
  PL323_16230 [WEV20639.1]
  PL323_08290 [WEV17638.1]
  PL323_03650 [WEV19728.1]
GH77
  PL323_14320 (MalQ) [WEV18753.1]
GH84+CBM32
  PL323_08545 (NagK) [WEV17689.1]
  PL323_09770 [WEV17930.1]
  PL323_08310 (NagJ) [WEV17642.1]
GH84+CBM32+CBM32
  PL323_01105 (NagH) [WEV19254.1]
  PL323_05015 [WEV19993.1]
GH85
  PL323_04670 (fragment) [WEV19928.1]
GH85+CBM32
  PL323_01670 [WEV19353.1]
GH95+CBM51
  PL323_11575 [WEV18271.1]
GH101
  PL323_08315 (fragment) [WEV17643.1]
  PL323_04045 [WEV19805.1]
GH112
  PL323_03370 (GnpA) [WEV19676.1]
GH123
  PL323_08510 [WEV17682.1]
GH125
  PL323_02635 [WEV19533.1]
GH126
  PL323_12190 [WEV18384.1]
GH133
  PL323_14310 [WEV18751.1]
GH190
  PL323_15530 [WEV18962.1]
GHnc
  PL323_09395 [WEV17855.1]
  PL323_06410 [WEV20265.1]
  PL323_00215 [WEV19106.1]
  PL323_07980 [WEV17576.1]
GT2
  PL323_02885 [WEV19583.1]
  PL323_03600 [WEV19718.1]
  PL323_02980 [WEV19602.1]
  PL323_04165 [WEV19828.1]
  PL323_02905 [WEV19587.1]
  PL323_02430 [WEV19494.1]
  PL323_03630 (fragment) [WEV19724.1]
  PL323_02990 [WEV19604.1]
  PL323_02920 [WEV19590.1]
GT4
  PL323_13440 [WEV18615.1]
  PL323_02895 [WEV19585.1]
  PL323_02900 [WEV19586.1]
  PL323_07720 (PelF) [WEV20514.1]
  PL323_02880 [WEV19582.1]
  PL323_13460 [WEV18619.1]
  PL323_02940 [WEV19594.1]
  PL323_02925 [WEV19591.1]
  PL323_02930 [WEV19592.1]
  PL323_03830 [WEV19763.1]
  PL323_02875 [WEV19581.1]
  PL323_02975 [WEV19601.1]
GT5
  PL323_00445 (GlgA) [WEV20553.1]
GT8
  PL323_02970 [WEV19600.1]
GT26
  PL323_11555 [WEV18267.1]
GT28
  PL323_13375 (fragment) [WEV18602.1]
  PL323_12565 [WEV18453.1]
  PL323_04140 [WEV19823.1]
GT35
  PL323_14315 [WEV18752.1]
  PL323_00450 [WEV19140.1]
GT51
  PL323_12045 [WEV18356.1]
GT119
  PL323_01930 [WEV19403.1]
  PL323_11495 (SpovE) [WEV18256.1]
  PL323_12980 (RodA) [WEV18533.1]
GT122
  PL323_02890 [WEV19584.1]
GTnc
  PL323_01585 [WEV19337.1]
  PL323_01575 [WEV19335.1]
  PL323_11550 [WEV18266.1]
  PL323_01570 [WEV19334.1]
CE4
  PL323_04715 [WEV19937.1]
  PL323_09685 [WEV17913.1]
  PL323_11540 (PdaA) [WEV18264.1]
  PL323_11765 (PdaB) [WEV18302.1]
  PL323_09540 [WEV17884.1]
  PL323_09910 [WEV17958.1]
  PL323_10210 [WEV18018.1]
CE7
  PL323_10135 [WEV18003.1]
CE9
  PL323_13190 (NagA) [WEV18573.1]
CBM13
  PL323_16305 (fragment) [WEV20652.1]
CBM32
  PL323_04675 [WEV19929.1]
CBM32+CBM32+CBM32+CBM51+CBM51+CBM51
  PL323_06030 [WEV20191.1]
CBM32+CBM32+CBM51+CBM51
  PL323_08555 [WEV17691.1]
CBM32+CBM32+GH20+CBM32
  PL323_09000 [WEV17779.1]
  PL323_04880 [WEV19967.1]
CBM32+CBM40+GH33
  PL323_03270 (NanJ) [WEV19658.1]
CBM32+GH36+CBM32
  PL323_08505 [WEV17681.1]
CBM32+GH89+CBM32+CBM32+CBM32+CBM32+CBM32
  PL323_04950 [WEV19980.1]
CBM34+GH13
  PL323_00455 [WEV19141.1]
  PL323_04605 [WEV19915.1]
CBM35+GH16
  PL323_04870 [WEV19965.1]
CBM40
  PL323_09690 [WEV17914.1]
CBM40+GH33
  PL323_04195 (NanI) [WEV19834.1]
CBM41+CBM48+GH13+CBM41+GH13
  PL323_06100 (PulA) [WEV20204.1]
CBM48+GH13
  PL323_10100 (GlgB) [WEV17996.1]
  PL323_00440 (GlgB) [WEV19139.1]
  PL323_10095 (PulA) [WEV17995.1]
  PL323_09915 (PulA) [WEV17959.1]
CBM50
  PL323_13420 [WEV18611.1]